Pathway: Cadherin signaling - Tachyglossus aculeatus (Australian echidna)
KEGG pathway tacu04519
Organism: Tachyglossus aculeatus (Australian echidna) (Eukaryotes > Animals > Mammals > Monotremata)
Genes are placed on KEGG's reference pathway by orthology. The organism may not use every step.
Only part of this genome's gene assignments is listed here.

Interactions and regulation (reference wiring, genes placed by orthology):
- Key: -> activation, -| inhibition, => induced expression, =| repressed expression, --- binding, -+- dissociation, ..> indirect effect, -/- lost interaction, ... state change.
- the complex of WASF1 + ABI2 + BRK1 + NCKAP1/NCKAP1L + CYFIP2/119927160 [CYFIP] -> ARPC5L group (ARPC5L, ARPC5, ARPC4, ARPC3, ARPC1A, ARPC1B, ACTR3, ACTR3B, ACTR2, ARPC2)
- ARPC5L group -> ACTG1 group (ACTG1, ACTL8, ACTB, 119946230 [ACTB_G1])
- WNT16 group (WNT16, WNT4, WNT1, WNT2B, WNT2, WNT5B, WNT5A, WNT6, WNT7B, WNT7A, WNT8A, WNT10A, WNT10B, WNT11, WNT9A) -> the complex of LRP6 + FZD9 group (FZD9, FZD10, FZD2, FZD8, FZD5, FZD3, FZD1, FZD7, FZD4, FZD6)
- the complex of LRP6 + FZD9 group -> DVL3/DVL1/DVL2
- DVL3/DVL1/DVL2 -| the complex of GSK3B + AXIN1/AXIN2 + APC/APC2
- CDH2 group (CDH2, CDH3, CDH4, CDH5, CDH7, CDH11, CDH12, CDH15, CDH16, CDH17, CDH20, CDH19, CDH26, CDH23, 119934252 [CDH1]) -+- CTNND1/CTNND2; CTNNB1
- CTNND1/CTNND2 -> VAV2/VAV3/VAV1
- CTNND1/CTNND2 -| RHOA/119929709 [RHOA]
- VAV2/VAV3/VAV1 -> CDC42; RAC1/RAC2/RAC3
- RHOA/119929709 [RHOA] -> ROCK1/ROCK2
- ROCK1/ROCK2 -> CHUK/IKBKB/IKBKG (indirect effect)
- CHUK/IKBKB/IKBKG phosphorylates NFKBIA
- NFKBIA -+- the complex of NFKB1 + RELA/119941757 [RELA]
- CTNNB1 -> CTNNB1 (indirect effect)
- CTNNB1 -+- CTNNA3/CTNNA2/CTNNA1
- CTNNB1 -> the complex of LEF1 group (LEF1, TCF7, TCF7L2, TCF7L1) + EP300/CREBBP
- CTNNA3/CTNNA2/CTNNA1 -| CHUK/IKBKB/IKBKG
- GSK3B -| CTNNB1 (phosphorylation)
- the complex of 119949286 [PCDHA] + PCDHB1 -| PTK2B; PTK2
- PTK2B -| RAC1/RAC2/RAC3
- PTK2B -| GSK3B (phosphorylation)
- RAC1/RAC2/RAC3 -> WASF1
- AXIN1/AXIN2 -> the complex of GSK3B + APC/APC2 + CSNK1A1
- PPP1R1B -| PPP1CB/PPP1CC/PPP1CA
- CDH2 group --- CTNNB1; JUP; CTNND1/CTNND2
- CDH2 group -> EGFR/ERBB2; FGFR1; MET; FLT4/KDR; IGF1R; PDGFRB/119921810 [PDGFRA]/119943426 [PDGFRA]
- CTNND1/CTNND2 -> ARHGAP35
- ARHGAP35 -| RHOA/119929709 [RHOA]
- JUP --- CTNNA3/CTNNA2/CTNNA1
- CTNNA3/CTNNA2/CTNNA1 --- AJUBA/WTIP/LIMD1; ACTG1 group; FMN1 group (FMN1, AFDN, LIMA1, VCL, ACTN1, ACTN4)
- CTNNA3/CTNNA2/CTNNA1 -> the complex of WWC1 + NF2/119939512 [NF2]
- AJUBA/WTIP/LIMD1 -> the complex of TEAD3 group (TEAD3, TEAD2, TEAD4, 119943539 [TEAD]) + YAP1/WWTR1 (indirect effect)
- AJUBA/WTIP/LIMD1 -| the complex of LATS2/LATS1 + MOB1A/MOB1B
- the complex of LATS2/LATS1 + MOB1A/MOB1B -| the complex of TEAD3 group + YAP1/WWTR1 (phosphorylation)
- FMN1 group --- ACTG1 group
- CTNNB1 --- CTNNA3/CTNNA2/CTNNA1
- WWC1 -> the complex of LATS2/LATS1 + MOB1A/MOB1B
- NF2/119939512 [NF2] -> SAV1
- SAV1 -> LATS2/LATS1 (phosphorylation)
- PCDH11X group (PCDH11X, PCDH7, PCDH9, PCDH1, PCDH20) -| PPP1CB/PPP1CC/PPP1CA; CTNNB1
- PCDH19 group (PCDH19, PCDH10, PCDH18, PCDH17, PCDH8, PCDH12) -> the complex of GSK3B + APC/APC2 + CSNK1A1 (indirect effect)
- PCDH19 group -> TAOK1/TAOK3/TAOK2
- PCDH19 group --- CDH2/CDH11
- TAOK1/TAOK3/TAOK2 -> MAP2K3 (phosphorylation)
- MAP2K3 -> MAPK13 group (MAPK13, MAPK14, MAPK11, MAPK12) (phosphorylation)
- MAPK13 group -> the complex of CDH2 + PCDH19 group + TAOK1/TAOK3/TAOK2
- EGFR/ERBB2 -> RRAS2 group (RRAS2, MRAS, HRAS, KRAS, NRAS, RRAS) (indirect effect)
- RRAS2 group -> RAF1
- RAF1 -> MAP2K1/MAP2K2 (phosphorylation)
- MAP2K1/MAP2K2 -> MAPK3 (phosphorylation)
- PCDH19 group --- CDH2; the complex of WASF1 + ABI2 + BRK1 + NCKAP1/NCKAP1L + CYFIP2/119927160 [CYFIP]
- the complex of WASF1 + ABI2 + BRK1 + NCKAP1/NCKAP1L + CYFIP2/119927160 [CYFIP] -> ARPC5L group
- ACTG1 group -> CDH2; GABRR1 group (GABRR1, GABRA1, GABRA6, GABRA3, GABRA5, GABRA4, GABRA2, GABRB2, GABRB3, GABRD, GABRE, GABRG2, GABRG3, GABRG1, GABRP, GABRQ, 119940860 [GABRR]) (indirect effect)
- PCDH19 group --- GABRR1 group
- DSG1 --- ERBIN
- ERBIN -| SHOC2
- SHOC2 -> RRAS2 group
- PKP2 -> YAP1/WWTR1 (indirect effect)
- PCDH15 --- CDH23
- CDH23 --- USH1C/USH1G
- USH1C/USH1G --- MYO1B group (MYO1B, MYO1E, MYO1A, MYO1D, MYO1G, MYO1C, MYO1H, MYO1F, MYO7A)
- CDH23 --- PCDH15
- PCDH15 --- the complex of LHFPL3 group (LHFPL3, LHFPL5, LHFPL6, LHFPL2, LHFPL4) + TMIE + TMC8 group (TMC8, TMC6, TMC4, TMC2, TMC5, TMC7, TMC3, TMC1) + CIB2
- WNT16 group -> the complex of LRP6 + FZD9 group
- the complex of LRP6 + FZD9 group -> CTNNB1 (indirect effect)
- CTNNB1 -> the complex of LEF1 group + EP300/CREBBP
- the complex of DSG4 group (DSG4, DSG1, DSG2, 119945427 [DSG3]) + DSC1/119945552 [DSC2] --- the complex of PKP3/PKP2 + DSP + JUP
- the complex of DSG4 group + DSC1/119945552 [DSC2] -> GJA1; SCN3B group (SCN3B, SCN1B, SCN2B, SCN4B, SCN10A, 119936124 [SCN5A]) (indirect effect)
- the complex of PKP3/PKP2 + DSP + JUP --- DES/119934098 [KRT1]/119934314 [KRT1]
- JUP -| CTNNB1
- DCHS1/DCHS2 --- FAT4
- FAT4 --- AMOTL2/AMOTL1; the complex of MPDZ + PALS1; ATN1/RERE
- CELSR3/CELSR2/CELSR1 --- the complex of CELSR3/CELSR2/CELSR1 + VANGL1/VANGL2
- FAT1/FAT3/FAT2 --- ATN1/RERE; ABI2 group (ABI2, NCKAP1, NCKAP1L, CYFIP2, BRK1, WASF1, 119927160 [CYFIP]); ENAH/VASP
- VANGL1/VANGL2 -> PRICKLE1/PRICKLE3/PRICKLE2
- WNT5B/WNT5A/WNT11 -> the complex of CELSR3/CELSR2/CELSR1 + FZD9 group
- the complex of CELSR3/CELSR2/CELSR1 + FZD9 group -> the complex of DVL3/DVL1/DVL2 + ANKRD6
- the complex of DVL3/DVL1/DVL2 + ANKRD6 -> DAAM1/DAAM2
- the complex of DVL3/DVL1/DVL2 + ANKRD6 -> RAC1/RAC2/RAC3 (indirect effect)
- DAAM1/DAAM2 -+- RHOA/119929709 [RHOA]
- RHOA/119929709 [RHOA] -> MAPK8/MAPK10/MAPK9 (indirect effect)
- RAC1/RAC2/RAC3 -> MAPK8/MAPK10/MAPK9 (indirect effect)

Genes:
- WNT2B (119930998): wingless-type MMTV integration site family, member 2 [K00182]
- WNT2 (119933596): wingless-type MMTV integration site family, member 2 [K00182]
- WNT4 (119928761): wingless-type MMTV integration site family, member 4 [K00408]
- WNT5B (119946566): wingless-type MMTV integration site family, member 5 [K00444]
- WNT5A (119950434): wingless-type MMTV integration site family, member 5 [K00444]
- WNT6 (119927829): wingless-type MMTV integration site family, member 6 [K00445]
- WNT7B (119936981): wingless-type MMTV integration site family, member 7 [K00572]
- WNT7A (119950472): wingless-type MMTV integration site family, member 7 [K00572]
- WNT8A (119949623): protein Wnt-8a [K00714]
- WNT9A (119936060): wingless-type MMTV integration site family, member 9 [K01064]
- WNT10A (119929954): wingless-type MMTV integration site family, member 10 [K01357]
- WNT10B (119933406): wingless-type MMTV integration site family, member 10 [K01357]
- WNT11 (119941458): wingless-type MMTV integration site family, member 11 [K01384]
- WNT16 (119933624): wingless-type MMTV integration site family, member 16 [K01558]
- APC (119948753): adenomatosis polyposis coli protein [K02085]
- APC2 (119950110): adenomatosis polyposis coli protein [K02085]
- CTNNB1 (119950402): catenin beta 1 [K02105]
- AXIN1 (119942725): axin 1 [K02157]
- FZD2 (119934629): frizzled 2 [K02235]
- FZD3 (119949371): frizzled 3 [K02329]
- DVL3 (119924435): segment polarity protein dishevelled [K02353]
- DVL1 (119928310): segment polarity protein dishevelled [K02353]
- DVL2 (119947068): segment polarity protein dishevelled [K02353]
- FZD4 (119941626): frizzled 4 [K02354]
- FZD8 (119936302): frizzled 5/8 [K02375]
- FZD5 (119945391): frizzled 5/8 [K02375]
- FZD6 (119926878): frizzled 6 [K02376]
- FZD1 (119922509): frizzled 1/7 [K02432]
- FZD7 (119930756): frizzled 1/7 [K02432]
- NFKB1 (119947659): nuclear factor NF-kappa-B p105 subunit [K02580]
- TCF7 (119950320): transcription factor 7 [K02620]
- HRAS (119943939): GTPase HRas [K02833]
- FZD9 (119939480): frizzled 9/10 [K02842]
- FZD10 (119942304): frizzled 9/10 [K02842]
- LRP6 (119934187): low density lipoprotein receptor-related protein 5/6 [K03068]
- GSK3B (119938249): glycogen synthase kinase 3 beta [K03083; EC 2.7.11.26]
- WNT1 (119932911): wingless-type MMTV integration site family, member 1 [K03209]
- EGFR (119940123): epidermal growth factor receptor [K04361; EC 2.7.10.1]
- FGFR1 (119928140): fibroblast growth factor receptor 1 [K04362; EC 2.7.10.1]
- 119921810: LOW QUALITY PROTEIN: platelet-derived growth factor receptor alpha-like [K04363; EC 2.7.10.1]
- 119943426: LOW QUALITY PROTEIN: platelet-derived growth factor receptor alpha-like [K04363; EC 2.7.10.1]
- RAF1 (119950321): RAF proto-oncogene serine/threonine-protein kinase [K04366; EC 2.7.11.1]
- MAP2K1 (119946061): mitogen-activated protein kinase kinase 1 [K04368; EC 2.7.12.2]
- MAP2K2 (119949207): mitogen-activated protein kinase kinase 2 [K04369; EC 2.7.12.2]
- MAPK3 (119942057): mitogen-activated protein kinase 1/3 [K04371; EC 2.7.11.24]
- AXIN2 (119937660): axin 2 [K04385]
- RAC1 (119941935): Ras-related C3 botulinum toxin substrate 1 [K04392]
- CDC42 (119928210): cell division control protein 42 [K04393]
- TAOK1 (119939251): thousand and one amino acid protein kinase [K04429; EC 2.7.11.1]
- TAOK3 (119942359): thousand and one amino acid protein kinase [K04429; EC 2.7.11.1]
- TAOK2 (119942399): thousand and one amino acid protein kinase [K04429; EC 2.7.11.1]
- MAP2K3 (119941951): mitogen-activated protein kinase kinase 3 [K04432; EC 2.7.12.2]
- MAPK8 (119925914): mitogen-activated protein kinase 8/9/10 (c-Jun N-terminal kinase) [K04440; EC 2.7.11.24]
- MAPK10 (119947643): mitogen-activated protein kinase 8/9/10 (c-Jun N-terminal kinase) [K04440; EC 2.7.11.24]
- MAPK9 (119949288): mitogen-activated protein kinase 8/9/10 (c-Jun N-terminal kinase) [K04440; EC 2.7.11.24]
- MAPK13 (119930896): p38 MAP kinase [K04441; EC 2.7.11.24]
- MAPK14 (119930897): p38 MAP kinase [K04441; EC 2.7.11.24]
- MAPK11 (119937134): p38 MAP kinase [K04441; EC 2.7.11.24]
- MAPK12 (119937152): p38 MAP kinase [K04441; EC 2.7.11.24]
- CHUK (119938078): inhibitor of nuclear factor kappa-B kinase subunit alpha [K04467; EC 2.7.11.10]
- TCF7L1 (119939217): transcription factor 7-like 1 [K04490]
- TCF7L2 (119937953): transcription factor 7-like 2 [K04491]
- LEF1 (119935615): lymphoid enhancer-binding factor 1 [K04492]
- EP300 (119937263): E1A/CREB-binding protein [K04498; EC 2.3.1.48]
- CREBBP (119942542): E1A/CREB-binding protein [K04498; EC 2.3.1.48]
- PSEN1 (119944645): presenilin 1 [K04505; EC 3.4.23.-]
- VANGL1 (119938105): vang-like [K04510]
- VANGL2 (119947326): vang-like [K04510]
- PRICKLE1 (119920210): prickle [K04511]
- PRICKLE3 (119929549): prickle [K04511]
- PRICKLE2 (119950411): prickle [K04511]
- DAAM1 (119936768): dishevelled associated activator of morphogenesis [K04512]
- DAAM2 (119940898): dishevelled associated activator of morphogenesis [K04512]
- 119929709: Ras homolog gene family, member A [K04513]
- RHOA (119950347): Ras homolog gene family, member A [K04513]
- ROCK1 (119945401): Rho-associated protein kinase 1 [K04514; EC 2.7.11.39]
- PSEN2 (119940863): presenilin 2 [K04522; EC 3.4.23.-]
- CELSR1 (119936637): cadherin EGF LAG seven-pass G-type receptor 1 [K04600]
- CELSR2 (119930419): cadherin EGF LAG seven-pass G-type receptor 2 [K04601]
- CELSR3 (119949884): cadherin EGF LAG seven-pass G-type receptor 3 [K04602]
- NFKBIA (119936543): NF-kappa-B inhibitor alpha [K04734]
- 119941757: transcription factor p65 [K04735]
- RELA (119943910): transcription factor p65 [K04735]
- SCN10A (119936054): voltage-gated sodium channel type V alpha [K04838]
- 119936124: voltage-gated sodium channel type V alpha [K04838]
- SCN1B (119945752): voltage-gated sodium channel type I beta [K04845]
- SCN2B (119934409): voltage-gated sodium channel type II beta [K04846]
- SCN3B (119934617): voltage-gated sodium channel type III beta [K04847]
- SCN4B (119934752): voltage-gated sodium channel type IV beta [K04848]
- ERBB2 (119934245): receptor tyrosine-protein kinase erbB-2 [K05083; EC 2.7.10.1]
- IGF1R (119928193): insulin-like growth factor 1 receptor [K05087; EC 2.7.10.1]
- PDGFRB (119950176): platelet-derived growth factor receptor beta [K05089; EC 2.7.10.1]
- FLT4 (119919833): FMS-like tyrosine kinase 4 [K05097; EC 2.7.10.1]
- KDR (119947676): kinase insert domain protein receptor [K05098; EC 2.7.10.1]
- MET (119933077): proto-oncogene tyrosine-protein kinase Met [K05099; EC 2.7.10.1]
- RYK (119926499): RYK receptor-like tyrosine kinase [K05128; EC 2.7.10.1]
- GABRA1 (119919483): gamma-aminobutyric acid receptor subunit alpha [K05175]
- GABRA6 (119919692): gamma-aminobutyric acid receptor subunit alpha [K05175]
- GABRA3 (119929663): gamma-aminobutyric acid receptor subunit alpha [K05175]
- GABRA5 (119940168): gamma-aminobutyric acid receptor subunit alpha [K05175]
- GABRA4 (119947599): gamma-aminobutyric acid receptor subunit alpha [K05175]
- GABRA2 (119947655): gamma-aminobutyric acid receptor subunit alpha [K05175]
- GABRB2 (119919452): gamma-aminobutyric acid receptor subunit beta [K05181]
- GABRB3 (119940170): gamma-aminobutyric acid receptor subunit beta [K05181]
- GABRD (119928589): gamma-aminobutyric acid receptor subunit delta [K05184]
- GABRE (119929881): gamma-aminobutyric acid receptor subunit epsilon [K05185]
- GABRG2 (119919562): gamma-aminobutyric acid receptor subunit gamma [K05186]
- GABRG3 (119940224): gamma-aminobutyric acid receptor subunit gamma [K05186]
- GABRG1 (119947563): gamma-aminobutyric acid receptor subunit gamma [K05186]
- GABRP (119919681): gamma-aminobutyric acid receptor subunit pi [K05189]
- 119940860: gamma-aminobutyric acid receptor subunit rho [K05190]
- GABRR1 (119940874): gamma-aminobutyric acid receptor subunit rho [K05190]
- GABRQ (119929833): gamma-aminobutyric acid receptor subunit theta [K05192]
- ATN1 (119946611): atrophin-1 (dentatorubral-pallidoluysian atrophy protein) [K05626]
- RERE (119928141): arginine-glutamic acid dipeptide repeats protein [K05628]
- 119934252: cadherin 1, type 1, E-cadherin [K05689]
- CTNND1 (119943933): catenin (cadherin-associated protein), delta 1 [K05690]
- CTNNA3 (119925603): catenin alpha [K05691]
- CTNNA2 (119932954): catenin alpha [K05691]
- CTNNA1 (119949111): catenin alpha [K05691]
- ACTG1 (119923464): (RefSeq) actin, cytoplasmic 2 [K05692]
- ACTL8 (119928891): (RefSeq) actin-like protein 8 [K05692]
- ACTB (119941909): (RefSeq) actin, cytoplasmic 1 [K05692]
- 119946230: actin, cytoplasmic type 5 [K05692]
- ACTN1 (119944534): actinin alpha 1/4 [K05699]
- ACTN4 (119945831): actinin alpha 1/4 [K05699]
- VCL (119925468): vinculin [K05700]
- AFDN (119944740): afadin [K05702]
- PTK2 (119940442): focal adhesion kinase 1 [K05725; EC 2.7.10.2]
- VAV2 (119926571): guanine nucleotide exchange factor VAV [K05730]
- VAV3 (119926572): guanine nucleotide exchange factor VAV [K05730]
- VAV1 (119950267): guanine nucleotide exchange factor VAV [K05730]
- ARHGAP35 (119945692): glucocorticoid receptor DNA-binding factor 1 [K05732]
- ENAH (119940716): enabled [K05746]
- 119927160: cytoplasmic FMR1 interacting protein [K05749]
- CYFIP2 (119950204): cytoplasmic FMR1 interacting protein [K05749]
- NCKAP1 (119932496): NCK-associated protein 1 [K05750]
- NCKAP1L (119933061): NCK-associated protein 1 [K05750]
- ABI2 (119930748): abl interactor 2 [K05751]
- BRK1 (119950447): chromosome 3 open reading frame 10 [K05752]
- WASF1 (119940926): WAS protein family, member 1 [K05753]
- ARPC5L (119927244): actin related protein 2/3 complex, subunit 5 [K05754]
- ARPC5 (119938202): actin related protein 2/3 complex, subunit 5 [K05754]
- ARPC4 (119950001): actin related protein 2/3 complex, subunit 4 [K05755]
- ARPC3 (119942846): actin related protein 2/3 complex, subunit 3 [K05756]
- ARPC1A (119942586): actin related protein 2/3 complex, subunit 1A/1B [K05757]
- ARPC1B (119942827): actin related protein 2/3 complex, subunit 1A/1B [K05757]
- ARPC2 (119925508): actin related protein 2/3 complex, subunit 2 [K05758]
- PTK2B (119949291): focal adhesion kinase 2 [K05871; EC 2.7.10.2]
- PALS1 (119944491): MAGUK p55 subfamily member 5 [K06091]
- MPDZ (119947927): multiple PDZ domain protein [K06095]
- AMOTL2 (119930628): angiomotin like [K06104]
- AMOTL1 (119941476): angiomotin like [K06104]
- PSENEN (119945754): presenilin enhancer 2 [K06170]
- NCSTN (119946966): nicastrin [K06171]
- APH1B (119928344): gamma-secretase subunit APH-1 [K06172]
- APH1A (119947383): gamma-secretase subunit APH-1 [K06172]
- PPP1CB (119932602): (RefSeq) serine/threonine-protein phosphatase PP1-beta catalytic subunit isoform X1 [K06269; EC 3.1.3.16]
- PPP1CC (119942089): (RefSeq) serine/threonine-protein phosphatase PP1-gamma catalytic subunit isoform X1 [K06269; EC 3.1.3.16]
- PPP1CA (119943508): (RefSeq) LOW QUALITY PROTEIN: serine/threonine-protein phosphatase PP1-alpha catalytic subunit [K06269; EC 3.1.3.16]
- VASP (119945920): vasodilator-stimulated phosphoprotein [K06274]
- CDH5 (119919588): cadherin 5, type 2, VE-cadherin [K06533]
- YWHAE (119939179): 14-3-3 protein epsilon [K06630]
- MOB1A (119928737): MOB kinase activator 1 [K06685]
- MOB1B (119939596): MOB kinase activator 1 [K06685]
- ADAM10 (119931600): disintegrin and metalloproteinase domain-containing protein 10 [K06704; EC 3.4.24.81]
- 119949916: disintegrin and metalloproteinase domain-containing protein 10 [K06704; EC 3.4.24.81]
- CDH2 (119945422): cadherin 2, type 1, N-cadherin [K06736]
- CDH3 (119934191): cadherin 3, type 1, P-cadherin [K06796]
- CDH4 (119931477): cadherin 4, type 1, R-cadherin [K06797]
- CDH7 (119928567): cadherin 7, type 2 [K06799]
- CDH11 (119950018): cadherin 11, type 2, OB-cadherin [K06803]
- CDH12 (119948811): cadherin 12, type 2, N-cadherin 2 [K06804]
- CDH19 (119928414): cadherin 19, type 2 [K06806]
- CDH20 (119948880): cadherin 20, type 2 [K06807]
- CDH15 (119934439): cadherin 15, M-cadherin [K06809]
- CDH16 (119919912): cadherin 16, KSP-cadherin [K06810]
- CDH17 (119927101): cadherin 17, LI cadherin [K06811]
- CDH23 (119925780): cadherin 23 [K06813]
- IKBKB (119928394): inhibitor of nuclear factor kappa-B kinase subunit beta [K07209; EC 2.7.11.10]
- IKBKG (119930088): inhibitor of nuclear factor kappa-B kinase subunit gamma [K07210]
- GJA1 (119949101): gap junction alpha-1 protein [K07372]
- DSG1 (119945425): desmoglein 1 [K07596]
- DSG2 (119945516): desmoglein 2 [K07597]
- 119945427: desmoglein 3 [K07598]
- DSG4 (119945426): desmoglein 4 [K07599]
- DSC1 (119945424): desmocollin 1 [K07600]
- 119945552: desmocollin 2 [K07601]
- 119934098: keratin, type I cytoskeletal 15-like [K07604]
- 119934314: keratin, type I cytoskeletal 28-like [K07604]
- DES (119950258): desmin [K07610]
- KRAS (119948840): GTPase KRas [K07827]
- NRAS (119930533): GTPase NRas [K07828]
- RRAS (119933297): Ras-related protein R-Ras [K07829]
- RRAS2 (119944131): Ras-related protein R-Ras2 [K07830]
- MRAS (119928142): Ras-related protein M-Ras [K07831]
- RAC2 (119936808): Ras-related C3 botulinum toxin substrate 2 [K07860]
- RAC3 (119923474): Ras-related C3 botulinum toxin substrate 3 [K07861]
- LATS2 (119941244): serine/threonine-protein kinase LATS1/2 [K08791; EC 2.7.11.1]
- LATS1 (119946059): serine/threonine-protein kinase LATS1/2 [K08791; EC 2.7.11.1]
- CSNK1A1 (119950233): casein kinase 1, alpha [K08957; EC 2.7.11.1]
- TEAD3 (119930433): transcriptional enhancer factor [K09448]
- TEAD2 (119933043): transcriptional enhancer factor [K09448]
- 119943539: transcriptional enhancer factor [K09448]
- TEAD4 (119946633): transcriptional enhancer factor [K09448]
- JUP (119934217): junction plakoglobin [K10056]
- MYO1B (119930697): myosin I [K10356]
- MYO1E (119931790): myosin I [K10356]
- MYO1A (119933437): myosin I [K10356]
- MYO1D (119935103): myosin I [K10356]
- MYO1G (119936174): myosin I [K10356]
- MYO1C (119939164): myosin I [K10356]
- MYO1H (119942835): myosin I [K10356]
- MYO1F (119950259): myosin I [K10356]
- MYO7A (119941395): myosin VIIa [K10359]
- FMN1 (119920876): formin 1 [K10367]
- DSP (119949523): desmoplakin [K10381]
- PKP2 (119949248): plakophilin 2 [K12642]
- ERBIN (119944517): erbb2-interacting protein [K12796]
- PPP1R1B (119934512): protein phosphatase 1 regulatory subunit 1B [K15494]
- YWHAZ (119926812): 14-3-3 protein beta/theta/zeta [K16197]
- YWHAB (119931512): 14-3-3 protein beta/theta/zeta [K16197]
- YWHAQ (119950396): 14-3-3 protein beta/theta/zeta [K16197]
- YWHAG (119939541): 14-3-3 protein gamma/eta [K16198]
- YWHAH (119942273): 14-3-3 protein gamma/eta [K16198]
- 119949286: protocadherin alpha [K16493]
- PCDHB1 (119949443): protocadherin beta-1 [K16494]
- PCDH11X (119929749): protocadherin delta 1 [K16498]
- PCDH7 (119932805): protocadherin delta 1 [K16498]
- PCDH9 (119940645): protocadherin delta 1 [K16498]
- PCDH1 (119949241): protocadherin delta 1 [K16498]
- PCDH20 (119949257): protocadherin delta 1 [K16498]
- PCDH19 (119929614): protocadherin 12/17/18, delta 2 [K16499, K28837]
- PCDH10 (119929775): protocadherin 12/17/18, delta 2 [K16499]
- PCDH18 (119930114): protocadherin 12/17/18, delta 2 [K16499]
- PCDH17 (119946865): protocadherin 12/17/18, delta 2 [K16499]
- PCDH8 (119947373): protocadherin 12/17/18, delta 2 [K16499]
- PCDH12 (119949088): protocadherin 12/17/18, delta 2 [K16499]
- PCDH15 (119925270): protocadherin-15 [K16500]
- FAT1 (119935561): protocadherin Fat 1/3 [K16506]
- FAT3 (119941343): protocadherin Fat 1/3 [K16506]
- FAT2 (119950100): protocadherin Fat 1/3 [K16506]
- DCHS1 (119919437): protocadherin-16/23 [K16507]
- DCHS2 (119935627): protocadherin-16/23 [K16507]
- FAT4 (119930013): protocadherin Fat 4 [K16669]
- AJUBA (119920841): LIM domain-containing protein [K16682]
- WTIP (119935145): LIM domain-containing protein [K16682]
- LIMD1 (119945251): LIM domain-containing protein [K16682]
- 119939512: merlin [K16684]
- NF2 (119942887): merlin [K16684]
- WWC1 (119950130): protein KIBRA [K16685]
- SAV1 (119936522): scaffold protein salvador [K16686]
- YAP1 (119941341): transcriptional coactivator YAP1 [K16687]
- WWTR1 (119945151): WW domain-containing transcription regulator protein 1 [K16820]
- ACTR2 (119932169): actin-related protein 2 [K17260]
- ROCK2 (119932513): Rho-associated protein kinase 2 [K17388; EC 2.7.11.39]
- ACTR3 (119928926): actin-related protein 3 [K18584]
- ACTR3B (119936320): actin-related protein 3 [K18584]
- SHOC2 (119937991): leucine-rich repeat protein SHOC2 [K19613]
- ANKRD6 (119940700): ankyrin repeat domain-containing protein 6 [K21435]
- USH1C (119943360): harmonin [K21877]
- USH1G (119921978): Usher syndrome type-1G protein [K21878]
- TMC8 (119922080): transmembrane channel-like protein [K21988]
- TMC6 (119922081): transmembrane channel-like protein [K21988]
- TMC4 (119933695): transmembrane channel-like protein [K21988]
- TMC2 (119941423): transmembrane channel-like protein [K21988]
- TMC5 (119942322): transmembrane channel-like protein [K21988]
- TMC7 (119942845): transmembrane channel-like protein [K21988]
- TMC3 (119945825): transmembrane channel-like protein [K21988]
- TMC1 (119948112): transmembrane channel-like protein [K21988]
- CDH26 (119931386): cadherin 26 [K22658]
- LIMA1 (119933062): LIM domain and actin-binding protein 1 [K23026]
- CTNND2 (119948814): catenin delta-2 [K23491]
- CIB2 (119945910): calcium and integrin-binding protein 2 [K23837]
- LHFPL3 (119920972): LHFPL tetraspan subfamily member protein [K23893]
- LHFPL5 (119930714): LHFPL tetraspan subfamily member protein [K23893]
- LHFPL6 (119941196): LHFPL tetraspan subfamily member protein [K23893]
- LHFPL2 (119944706): LHFPL tetraspan subfamily member protein [K23893]
- LHFPL4 (119950229): LHFPL tetraspan subfamily member protein [K23893]
- TMIE (119936367): transmembrane inner ear expressed protein [K23907]
- PKP3 (119943745): plakophilin 3 [K28841]
